Protein lipoylation via endogenous pathway in Mytilinidion resinicola

Class: Protein modification. Proteins placed by automatic annotation (unreviewed entries).

Sub-pathway: protein N(6)-(lipoyl)lysine from octanoyl-[acyl-carrier-protein]
Step 1 of 2: lipoyl(octanoyl) transferase (EC 2.3.1.181). Genes: BDZ99DRAFT_537105 (A0A6A6YFH8)
  octanoyl-[ACP] + L-lysyl-[protein] = N(6)-octanoyl-L-lysyl-[protein] + holo-[ACP] + H(+) [RHEA:17665]
Step 2 of 2: lipoyl synthase (EC 2.8.1.8). Genes: BDZ99DRAFT_450923 (A0A6A6Y9M8)
  [[Fe-S] cluster scaffold protein carrying a second [4Fe-4S](2+) cluster] + N(6)-octanoyl-L-lysyl-[protein] + 2 oxidized [2Fe-2S]-[ferredoxin] + 2 S-adenosyl-L-methionine + 4 H(+) = [[Fe-S] cluster scaffold protein] + N(6)-[(R)-dihydrolipoyl]-L-lysyl-[protein] + 4 Fe(3+) + 2 hydrogen sulfide + 2 5'-deoxyadenosine + 2 L-methionine + 2 reduced [2Fe-2S]-[ferredoxin] [RHEA:16585]
